MapMan bin: Cell cycle organisation > organellar DNA replication > genome stability maintenance > recombinase (RecA)
Species: Davidia involucrata
Database: MapMan bin assignment (PLAZA 5.0)
Identifier: 13.5.8.1
Parent bin: Cell cycle organisation > organellar DNA replication > genome stability maintenance

Genes assigned to this bin (4):
Dinv36777, Dinv39671, Dinv42330, Dinv19627
